Organism: Paraphaeosphaeria sporulosa. Proteins placed by automatic annotation (unreviewed entries).

Member: UDP-N-acetylglucosamine--dolichyl-phosphate N-acetylglucosaminephosphotransferase (EC 2.7.8.15). Genes: CC84DRAFT_1166326 (A0A177CBT9)
  a di-trans,poly-cis-dolichyl phosphate + UDP-N-acetyl-alpha-D-glucosamine = an N-acetyl-alpha-D-glucosaminyl-diphospho-di-trans,poly-cis-dolichol + UMP [RHEA:13289]
Member: dolichyldiphosphatase (EC 3.6.1.43). Genes: CC84DRAFT_1139833 (A0A177CTT2)
  a di-trans,poly-cis-dolichyl diphosphate + H2O = a di-trans,poly-cis-dolichyl phosphate + phosphate + H(+) [RHEA:14385]
Member: dolichyl-phosphate-mannose--protein mannosyltransferase (EC 2.4.1.109). Genes: CC84DRAFT_1191513 (A0A177BWI3), CC84DRAFT_1258075 (A0A177CGX9)
  a di-trans,poly-cis-dolichyl beta-D-mannosyl phosphate + L-seryl-[protein] = 3-O-(alpha-D-mannosyl)-L-seryl-[protein] + a di-trans,poly-cis-dolichyl phosphate + H(+) [RHEA:17377]
  a di-trans,poly-cis-dolichyl beta-D-mannosyl phosphate + L-threonyl-[protein] = 3-O-(alpha-D-mannosyl)-L-threonyl-[protein] + a di-trans,poly-cis-dolichyl phosphate + H(+) [RHEA:53396]
Member: dolichyl-phosphate beta-D-mannosyltransferase (EC 2.4.1.83). Genes: CC84DRAFT_1162414 (A0A177CNH6)
  a di-trans,poly-cis-dolichyl phosphate + GDP-alpha-D-mannose = a di-trans,poly-cis-dolichyl beta-D-mannosyl phosphate + GDP [RHEA:21184]
Member: dolichyl-diphosphooligosaccharide--protein glycotransferase (EC 2.4.99.18). Genes: CC84DRAFT_1162765 (A0A177CQ95)
  a di-trans,poly-cis-dolichyl diphosphooligosaccharide + L-asparaginyl-[protein] = N(4)-(oligosaccharide-(1->4)-N-acetyl-beta-D-glucosaminyl-(1->4)-N-acetyl-beta-D-glucosaminyl)-L-asparaginyl-[protein] + a di-trans,poly-cis-dolichyl diphosphate + H(+) [RHEA:22980]
Member: GDP-Man:Man1GlcNAc2-PP-dolichol alpha-1,3-mannosyltransferase (EC 2.4.1.132); GDP-Man:Man2GlcNAc2-PP-dolichol alpha-1,6-mannosyltransferase (EC 2.4.1.257). Genes: CC84DRAFT_1138651 (A0A177CSH6)
  a beta-D-Man-(1->4)-beta-D-GlcNAc-(1->4)-alpha-D-GlcNAc-diphospho-di-trans,poly-cis-dolichol + GDP-alpha-D-mannose = an alpha-D-Man-(1->3)-beta-D-Man-(1->4)-beta-D-GlcNAc-(1->4)-alpha-D-GlcNAc-diphospho-di-trans,poly-cis-dolichol + GDP + H(+) [RHEA:29515]
  an alpha-D-Man-(1->3)-beta-D-Man-(1->4)-beta-D-GlcNAc-(1->4)-alpha-D-GlcNAc-diphospho-di-trans,poly-cis-dolichol + GDP-alpha-D-mannose = an alpha-D-Man-(1->3)-[alpha-D-Man-(1->6)]-beta-D-Man-(1->4)-beta-D-GlcNAc-(1->4)-alpha-D-GlcNAc-diphospho-di-trans,poly-cis-dolichol + GDP + H(+) [RHEA:29519]
Member: GDP-Man:Man3GlcNAc2-PP-dolichol alpha-1,2-mannosyltransferase (EC 2.4.1.131). Genes: CC84DRAFT_1175369 (A0A177CJB3)
  an alpha-D-Man-(1->3)-[alpha-D-Man-(1->6)]-beta-D-Man-(1->4)-beta-D-GlcNAc-(1->4)-alpha-D-GlcNAc-diphospho-di-trans,poly-cis-dolichol + 2 GDP-alpha-D-mannose = an alpha-D-Man-(1->2)-alpha-D-Man-(1->2)-alpha-D-Man-(1->3)-[alpha-D-Man-(1->6)]-beta-D-Man-(1->4)-beta-D-GlcNAc-(1->4)-alpha-D-GlcNAc-diphospho-di-trans,poly-cis-dolichol + 2 GDP + 2 H(+) [RHEA:29523]
Member: dolichyl-P-Man:Man5GlcNAc2-PP-dolichol alpha-1,3-mannosyltransferase (EC 2.4.1.258). Genes: CC84DRAFT_1202460 (A0A177CQS1)
  an alpha-D-Man-(1->2)-alpha-D-Man-(1->2)-alpha-D-Man-(1->3)-[alpha-D-Man-(1->6)]-beta-D-Man-(1->4)-beta-D-GlcNAc-(1->4)-alpha-D-GlcNAc-diphospho-di-trans,poly-cis-dolichol + a di-trans,poly-cis-dolichyl beta-D-mannosyl phosphate = an alpha-D-Man-(1->2)-alpha-D-Man-(1->2)-alpha-D-Man-(1->3)-[alpha-D-Man-(1->3)-alpha-D-Man-(1->6)]-beta-D-Man-(1->4)-beta-D-GlcNAc-(1->4)-alpha-D-GlcNAc-diphospho-di-trans,poly-cis-dolichol + a di-trans,poly-cis-dolichyl phosphate + H(+) [RHEA:29527]
Member: dolichyl-P-Man:Man7GlcNAc2-PP-dolichol alpha-1,6-mannosyltransferase (EC 2.4.1.260). Genes: CC84DRAFT_1162828 (A0A177CNC2)
  an alpha-D-Man-(1->2)-alpha-D-Man-(1->2)-alpha-D-Man-(1->3)-[alpha-D-Man-(1->2)-alpha-D-Man-(1->3)-alpha-D-Man-(1->6)]-beta-D-Man-(1->4)-beta-D-GlcNAc-(1->4)-alpha-D-GlcNAc-diphospho-di-trans,poly-cis-dolichol + a di-trans,poly-cis-dolichyl beta-D-mannosyl phosphate = an alpha-D-Man-(1->2)-alpha-D-Man-(1->2)-alpha-D-Man-(1->3)-[alpha-D-Man-(1->2)-alpha-D-Man-(1->3)-[alpha-D-Man-(1->6)]-alpha-D-Man-(1->6)]-beta-D-Man-(1->4)-beta-D-GlcNAc-(1->4)-alpha-D-GlcNAc-diphospho-di-trans,poly-cis-dolichol + a di-trans,poly-cis-dolichyl phosphate + H(+) [RHEA:29535]
Member: dolichyl-P-Glc:Glc2Man9GlcNAc2-PP-dolichol alpha-1,2-glucosyltransferase (EC 2.4.1.256). Genes: CC84DRAFT_1258555 (A0A177CKU8)
  an alpha-D-Glc-(1->3)-alpha-D-Glc-(1->3)-alpha-D-Man-(1->2)-alpha-D-Man-(1->2)-alpha-D-Man-(1->3)-[alpha-D-Man-(1->2)-alpha-D-Man-(1->3)-[alpha-D-Man-(1->2)-alpha-D-Man-(1->6)]-alpha-D-Man-(1->6)]-beta-D-Man-(1->4)-beta-D-GlcNAc-(1->4)-alpha-D-GlcNAc-diphospho-di-trans,poly-cis-dolichol + a di-trans,poly-cis-dolichyl beta-D-glucosyl phosphate = a alpha-D-Glc-(1->2)-alpha-D-Glc-(1->3)-alpha-D-Glc-(1->3)-alpha-D-Man-(1->2)-alpha-D-Man-(1->2)-alpha-D-Man-(1->3)-[alpha-D-Man-(1->2)-alpha-D-Man-(1->3)-[alpha-D-Man-(1->2)-alpha-D-Man-(1->6)]-alpha-D-Man-(1->6)]-beta-D-Man-(1->4)-beta-D-GlcNAc-(1->4)-alpha-D-GlcNAc-diphospho-di-trans,poly-cis-dolichol + a di-trans,poly-cis-dolichyl phosphate + H(+) [RHEA:29543]
Member: ditrans,polycis-polyprenyl diphosphate synthase [(2E,6E)-farnesyl diphosphate specific] (EC 2.5.1.87). Genes: CC84DRAFT_409208 (A0A177BVY9)
  n isopentenyl diphosphate + (2E,6E)-farnesyl diphosphate = a di-trans,poly-cis-polyprenyl diphosphate + n diphosphate [RHEA:53008]
Member: dolichyl-phosphate-mannose--protein mannosyltransferase (EC 2.4.1.109). Genes: CC84DRAFT_1256767 (A0A177CU80)
  a di-trans,poly-cis-dolichyl beta-D-mannosyl phosphate + L-threonyl-[protein] = 3-O-(alpha-D-mannosyl)-L-threonyl-[protein] + a di-trans,poly-cis-dolichyl phosphate + H(+) [RHEA:53396]
  a di-trans,poly-cis-dolichyl beta-D-mannosyl phosphate + L-seryl-[protein] = 3-O-(alpha-D-mannosyl)-L-seryl-[protein] + a di-trans,poly-cis-dolichyl phosphate + H(+) [RHEA:17377]
Member: mannosyl-oligosaccharide 1,2-alpha-mannosidase (EC 3.2.1.113). Genes: CC84DRAFT_1160664 (A0A177CPT3)
  N(4)-(alpha-D-Man-(1->2)-alpha-D-Man-(1->2)-alpha-D-Man-(1->3)-[alpha-D-Man-(1->2)-alpha-D-Man-(1->3)-[alpha-D-Man-(1->2)-alpha-D-Man-(1->6)]-alpha-D-Man-(1->6)]-beta-D-Man-(1->4)-beta-D-GlcNAc-(1->4)-beta-D-GlcNAc)-L-asparaginyl-[protein] (N-glucan mannose isomer 9A1,2,3B1,2,3) + 4 H2O = N(4)-(alpha-D-Man-(1->3)-[alpha-D-Man-(1->3)-[alpha-D-Man-(1->6)]-alpha-D-Man-(1->6)]-beta-D-Man-(1->4)-beta-D-GlcNAc-(1->4)-beta-D-GlcNAc)-L-asparaginyl-[protein] (N-glucan mannose isomer 5A1,2) + 4 beta-D-mannose [RHEA:56008]
  N(4)-(alpha-D-Man-(1->2)-alpha-D-Man-(1->2)-alpha-D-Man-(1->3)-[alpha-D-Man-(1->3)-[alpha-D-Man-(1->2)-alpha-D-Man-(1->6)]-alpha-D-Man-(1->6)]-beta-D-Man-(1->4)-beta-D-GlcNAc-(1->4)-beta-D-GlcNAc)-L-asparaginyl-[protein] (N-glucan mannose isomer 8A1,2,3B1,3) + 3 H2O = N(4)-(alpha-D-Man-(1->3)-[alpha-D-Man-(1->3)-[alpha-D-Man-(1->6)]-alpha-D-Man-(1->6)]-beta-D-Man-(1->4)-beta-D-GlcNAc-(1->4)-beta-D-GlcNAc)-L-asparaginyl-[protein] (N-glucan mannose isomer 5A1,2) + 3 beta-D-mannose [RHEA:56028]
Member: mannosyl-oligosaccharide 1,2-alpha-mannosidase (EC 3.2.1.113). Genes: CC84DRAFT_1129074 (A0A177BYH8), CC84DRAFT_1220836 (A0A177C0Z5), CC84DRAFT_1196441 (A0A177CFL3)
  N(4)-(alpha-D-Man-(1->2)-alpha-D-Man-(1->2)-alpha-D-Man-(1->3)-[alpha-D-Man-(1->3)-[alpha-D-Man-(1->2)-alpha-D-Man-(1->6)]-alpha-D-Man-(1->6)]-beta-D-Man-(1->4)-beta-D-GlcNAc-(1->4)-beta-D-GlcNAc)-L-asparaginyl-[protein] (N-glucan mannose isomer 8A1,2,3B1,3) + 3 H2O = N(4)-(alpha-D-Man-(1->3)-[alpha-D-Man-(1->3)-[alpha-D-Man-(1->6)]-alpha-D-Man-(1->6)]-beta-D-Man-(1->4)-beta-D-GlcNAc-(1->4)-beta-D-GlcNAc)-L-asparaginyl-[protein] (N-glucan mannose isomer 5A1,2) + 3 beta-D-mannose [RHEA:56028]
  N(4)-(alpha-D-Man-(1->2)-alpha-D-Man-(1->2)-alpha-D-Man-(1->3)-[alpha-D-Man-(1->2)-alpha-D-Man-(1->3)-[alpha-D-Man-(1->2)-alpha-D-Man-(1->6)]-alpha-D-Man-(1->6)]-beta-D-Man-(1->4)-beta-D-GlcNAc-(1->4)-beta-D-GlcNAc)-L-asparaginyl-[protein] (N-glucan mannose isomer 9A1,2,3B1,2,3) + 4 H2O = N(4)-(alpha-D-Man-(1->3)-[alpha-D-Man-(1->3)-[alpha-D-Man-(1->6)]-alpha-D-Man-(1->6)]-beta-D-Man-(1->4)-beta-D-GlcNAc-(1->4)-beta-D-GlcNAc)-L-asparaginyl-[protein] (N-glucan mannose isomer 5A1,2) + 4 beta-D-mannose [RHEA:56008]
Member: polyprenal reductase (EC 1.3.1.94). Genes: CC84DRAFT_1164699 (A0A177CFQ7)
  a di-trans,poly-cis-dolichal + NADP(+) = a di-trans,poly-cis-polyprenal + NADPH + H(+) [RHEA:80727]
Other members. Genes: CC84DRAFT_1157775 (A0A177BWA3), CC84DRAFT_381166 (A0A177BXU0), CC84DRAFT_190371 (A0A177C160), CC84DRAFT_909892 (A0A177C4Z6), CC84DRAFT_1262053 (A0A177C5I1), CC84DRAFT_1261660 (A0A177C5I5), CC84DRAFT_1197296 (A0A177C747), CC84DRAFT_1260621 (A0A177C7T5), CC84DRAFT_1149383 (A0A177C9F3), CC84DRAFT_1120935 (A0A177CAW2), CC84DRAFT_1217937 (A0A177CBD6), CC84DRAFT_1162280 (A0A177CN34), CC84DRAFT_1162703 (A0A177CQ19), CC84DRAFT_1203058 (A0A177CT10), CC84DRAFT_1082775 (A0A177CTX2), CC84DRAFT_1171311 (A0A177CZC0)

Pathway: protein glycosylation (protein modification) in Paraphaeosphaeria sporulosa.
